Fatty acids biosynthesis in Arachidicoccus soli KIS59-12

Genome GCF_003600625.1 (Bacteroidota); 14 of 15 orthologous groups present.

- AccA, Acetyl-CoA carboxylase alpha subunit (COG0825; EC 6.4.1.2): D6B99_RS05105 (WP_119985737.1, 323 aa)
  hydrogencarbonate + acetyl-CoA + ATP = malonyl-CoA + ADP + phosphate + H(+)
- AccB, Biotin carboxyl carrier protein (COG0511): D6B99_RS02025 (WP_119984586.1, 162 aa)
- AccD, Acetyl-CoA carboxylase beta subunit (COG0777; EC 6.4.1.2): D6B99_RS04250 (WP_119985433.1, 306 aa)
  hydrogencarbonate + acetyl-CoA + ATP = malonyl-CoA + ADP + phosphate + H(+)
- FabD, Malonyl CoA-acyl carrier protein transacylase (COG0331; EC 2.3.1.39): D6B99_RS16845 (WP_119990586.1, 296 aa)
  holo-[ACP] + malonyl-CoA = malonyl-[ACP] + CoA
- FabH, 3-oxoacyl-[acyl-carrier-protein] synthase III (COG0332; EC 2.3.1.41;EC 2.3.1.180): D6B99_RS01695 (WP_119984470.1, 329 aa)
  a fatty acyl-[ACP] + malonyl-[ACP] + H(+) = a 3-oxoacyl-[ACP] + holo-[ACP] + CO2; malonyl-[ACP] + acetyl-CoA + H(+) = 3-oxobutanoyl-[ACP] + CO2 + CoA
- FabG, 3-oxoacyl-[acyl-carrier-protein] reductase (COG1028; EC 1.1.1.100): D6B99_RS01050 (WP_119984245.1, 251 aa), D6B99_RS03115 (WP_119984981.1, 267 aa), D6B99_RS04345 (WP_119985468.1, 253 aa), D6B99_RS05050 (WP_119985716.1, 255 aa), D6B99_RS05620 (WP_119985930.1, 267 aa), D6B99_RS06815 (WP_119986366.1, 252 aa), D6B99_RS06820 (WP_119986368.1, 255 aa), D6B99_RS07435 (WP_119986586.1, 252 aa), D6B99_RS08470 (WP_119986975.1, 706 aa), D6B99_RS09110 (WP_119987263.1, 254 aa), D6B99_RS11040 (WP_119988238.1, 251 aa), D6B99_RS11150 (WP_119988298.1, 198 aa), D6B99_RS11475 (WP_119991140.1, 254 aa), D6B99_RS13015 (WP_119989191.1, 262 aa), D6B99_RS13030 (WP_119989198.1, 253 aa), D6B99_RS15525 (WP_119990082.1, 263 aa)
  a (3R)-hydroxyacyl-[ACP] + NADP(+) = a 3-oxoacyl-[ACP] + NADPH + H(+)
- FabA, 3-hydroxymyristoyl/3-hydroxydecanoyl-[acyl carrier protein] dehydratase (COG0764; EC 4.2.1.59): D6B99_RS14540 (WP_119989730.1, 468 aa)
  a (3R)-hydroxyacyl-[ACP] = a (2E)-enoyl-[ACP] + H2O
- FabI, Enoyl-[acyl-carrier-protein] reductase (COG0623; EC 1.3.1.9): D6B99_RS15895 (WP_119990212.1, 269 aa)
  a 2,3-saturated acyl-[ACP] + NAD(+) = a (2E)-enoyl-[ACP] + NADH + H(+)
- FabB, 3-oxoacyl-[acyl-carrier-protein] synthase (COG0304; EC 2.3.1.41): D6B99_RS06880 (WP_119986392.1, 414 aa), D6B99_RS16770 (WP_119990554.1, 417 aa)
  a fatty acyl-[ACP] + malonyl-[ACP] + H(+) = a 3-oxoacyl-[ACP] + holo-[ACP] + CO2
- PaaJ, Acetyl-CoA acetyltransferase (COG0183; EC 2.3.1.9): D6B99_RS02965 (WP_119984928.1, 394 aa)
  2 acetyl-CoA = acetoacetyl-CoA + CoA
- FadB, 3-hydroxyacyl-CoA dehydrogenase (COG1250; EC 1.1.1.35): D6B99_RS01730 (WP_119984480.1, 438 aa)
  a (3S)-3-hydroxyacyl-CoA + NAD(+) = a 3-oxoacyl-CoA + NADH + H(+)
- CaiD, Enoyl-CoA hydratase/carnithine racemase (COG1024; EC 4.2.1.17;EC 4.2.1.149): D6B99_RS01710 (WP_119984474.1, 253 aa), D6B99_RS13630 (WP_119989409.1, 261 aa)
  (1) a 4-saturated-(3S)-3-hydroxyacyl-CoA = a (3E)-enoyl-CoA + H2O. (2) a (3S)-3-hydroxyacyl-CoA = a (2E)-enoyl-CoA + H2O; (R)-carnitinyl-CoA = crotonobetainyl-CoA + H2O
- CaiA, Acyl-CoA dehydrogenase (COG1960; EC 1.3.99.-): D6B99_RS01240 (WP_119984303.1, 380 aa), D6B99_RS01735 (WP_205569566.1, 388 aa), D6B99_RS16005 (WP_119990256.1, 358 aa)
- AcpP, Acyl carrier protein (COG0236): D6B99_RS16765 (WP_119990551.1, 78 aa)
Not found in this genome: AccC (COG0439)
